L-lysine degradation via saccharopine pathway in Galbula dea

Class: Amino-acid degradation. Proteins placed by automatic annotation (unreviewed entries).

Sub-pathway: glutaryl-CoA from L-lysine
Step 1 of 6: saccharopine dehydrogenase (NAD(+), L-glutamate-forming) (EC 1.5.1.9); saccharopine dehydrogenase (NADP(+), L-lysine-forming) (EC 1.5.1.8). Genes: Aass (GALDEA_R04159, A0A7K9T830)
  L-saccharopine + NAD(+) + H2O = (S)-2-amino-6-oxohexanoate + L-glutamate + NADH + H(+) [RHEA:24520]
  L-saccharopine + NADP(+) + H2O = L-lysine + 2-oxoglutarate + NADPH + H(+) [RHEA:19373]

Not placed at a step:
Other members. Genes: Dlst (GALDEA_R08081, A0A7K9SWN1)
